AMP biosynthesis via de novo pathway in Sinorhizobium glycinis

Class: Purine metabolism. Proteins placed by automatic annotation (unreviewed entries).

Sub-pathway: AMP from IMP
Step 1 of 2: adenylosuccinate synthase (EC 6.3.4.4). Genes: purA (AU381_14060, A0A178XRS1)
  IMP + L-aspartate + GTP = N(6)-(1,2-dicarboxyethyl)-AMP + GDP + phosphate + 2 H(+) [RHEA:15753]
Step 2 of 2: adenylosuccinate lyase (EC 4.3.2.2). Genes: AU381_15415 (A0A178Y4S4)
  (2S)-2-[5-amino-1-(5-phospho-beta-D-ribosyl)imidazole-4-carboxamido]succinate = 5-amino-1-(5-phospho-beta-D-ribosyl)imidazole-4-carboxamide + fumarate [RHEA:23920]
  N(6)-(1,2-dicarboxyethyl)-AMP = fumarate + AMP [RHEA:16853]
